# Inositol phosphate metabolism - Acanthaster planci (crown-of-thorns starfish)
KEGG pathway aplc00562
Organism: Acanthaster planci (crown-of-thorns starfish) (Eukaryotes > Animals > other Deuterostomes > Echinoderms)
Genes are placed on KEGG's reference pathway by orthology. The organism may not use every step.
Class: Metabolism > Carbohydrate metabolism

Inositol phosphate metabolism, PI=> PIP2 => Ins(1,4,5)P3 => Ins(1,3,4,5)P4 (module M00130, complete in this genome):
1. 1-Phosphatidyl-D-myo-inositol => 1-Phosphatidyl-1D-myo-inositol 4-phosphate. ATP + 1-Phosphatidyl-D-myo-inositol <=> ADP + 1-Phosphatidyl-1D-myo-inositol 4-phosphate (R03361, EC 2.7.1.67). Catalysed by phosphatidylinositol 4-kinase A: 110989424; phosphatidylinositol 4-kinase type 2: 110973899; phosphatidylinositol 4-kinase B: pi4kb (110975335).
2. 1-Phosphatidyl-1D-myo-inositol 4-phosphate => 1-Phosphatidyl-D-myo-inositol 4,5-bisphosphate. ATP + 1-Phosphatidyl-1D-myo-inositol 4-phosphate <=> ADP + 1-Phosphatidyl-D-myo-inositol 4,5-bisphosphate (R03469, EC 2.7.1.68). Catalysed by 1-phosphatidylinositol-4-phosphate 5-kinase: 110978095; phosphatidylinositol-4-phosphate 5-kinase-like protein 1: pip5kl1 (110984831).
3. 1-Phosphatidyl-D-myo-inositol 4,5-bisphosphate => D-myo-Inositol 1,4,5-trisphosphate. 1-Phosphatidyl-D-myo-inositol 4,5-bisphosphate + H2O <=> D-myo-Inositol 1,4,5-trisphosphate + 1,2-Diacyl-sn-glycerol (R03435, EC 3.1.4.11). Catalysed by phosphatidylinositol phospholipase C, gamma-1: 110980002; phosphatidylinositol phospholipase C, delta: 110990341; phosphatidylinositol phospholipase C, beta: plcb4 (110979223), 110979269; phosphatidylinositol phospholipase C, epsilon: plce1 (110977130); phosphatidylinositol phospholipase C, eta: 110989296.
4. D-myo-Inositol 1,4,5-trisphosphate => 1D-myo-Inositol 1,3,4,5-tetrakisphosphate. ATP + D-myo-Inositol 1,4,5-trisphosphate <=> ADP + 1D-myo-Inositol 1,3,4,5-tetrakisphosphate (R03433, EC 2.7.1.127). Catalysed by 1D-myo-inositol-triphosphate 3-kinase: 110990302.

Inositol phosphate metabolism, Ins(1,3,4,5)P4 => Ins(1,3,4)P3 => myo-inositol (module M00131, complete in this genome):
1. 1D-myo-Inositol 1,3,4,5-tetrakisphosphate => 1D-myo-Inositol 1,3,4-trisphosphate. 1D-myo-Inositol 1,3,4,5-tetrakisphosphate + H2O <=> 1D-myo-Inositol 1,3,4-trisphosphate + Orthophosphate (R03430, EC 3.1.3.56). Catalysed by inositol polyphosphate 5-phosphatase INPP5A: inpp5a (110973800); inositol polyphosphate 5-phosphatase INPP5J/K: 110987058.
2. 1D-myo-Inositol 1,3,4-trisphosphate => D-myo-Inositol 3,4-bisphosphate. 1D-myo-Inositol 1,3,4-trisphosphate + H2O <=> D-myo-Inositol 3,4-bisphosphate + Orthophosphate (R03427, EC 3.1.3.57). Catalysed by inositol polyphosphate 1-phosphatase: inpp1 (110973571).
3. D-myo-Inositol 3,4-bisphosphate => 1D-myo-Inositol 3-phosphate. D-myo-Inositol 3,4-bisphosphate + H2O <=> 1D-myo-Inositol 3-phosphate + Orthophosphate (R04372, EC 3.1.3.66). Catalysed by inositol polyphosphate-4-phosphatase: 110988633.
4. 1D-myo-Inositol 3-phosphate => myo-Inositol. 1D-myo-Inositol 3-phosphate + H2O <=> myo-Inositol + Orthophosphate (R01187, EC 3.1.3.25). Catalysed by myo-inositol-1(or 4)-monophosphatase: 110989008.

Inositol phosphate metabolism, Ins(1,3,4)P3 => phytate (module M00132, complete in this genome):
1. 1D-myo-Inositol 1,3,4-trisphosphate => 1D-myo-Inositol 1,3,4,6-tetrakisphosphate. ATP + 1D-myo-Inositol 1,3,4-trisphosphate <=> ADP + 1D-myo-Inositol 1,3,4,6-tetrakisphosphate (R03429, EC 2.7.1.159). Catalysed by inositol-1,3,4-trisphosphate 5/6-kinase / inositol-tetrakisphosphate 1-kinase: itpk1 (110977634).
2. 1D-myo-Inositol 1,3,4,6-tetrakisphosphate => 1D-myo-Inositol 1,3,4,5,6-pentakisphosphate. ATP + 1D-myo-Inositol 1,3,4,6-tetrakisphosphate <=> ADP + 1D-myo-Inositol 1,3,4,5,6-pentakisphosphate (R03478, EC 2.7.1.140). Catalysed by inositol-polyphosphate multikinase: ipmk (110988184).
3. 1D-myo-Inositol 1,3,4,5,6-pentakisphosphate => Phytic acid. Phytic acid + ADP <=> 1D-myo-Inositol 1,3,4,5,6-pentakisphosphate + ATP (R05202, EC 2.7.1.158). Catalysed by inositol-pentakisphosphate 2-kinase: ippk (110986924).

Further reactions:
* 1-Phosphatidyl-D-myo-inositol => Inositol 1-phosphate. 1-Phosphatidyl-D-myo-inositol + H2O <=> Inositol 1-phosphate + 1,2-Diacyl-sn-glycerol (R03332, EC 3.1.4.11, 4.6.1.13). Catalysed by phosphatidylinositol phospholipase C, gamma-1: 110980002; 1-phosphatidylinositol phosphodiesterase: 110987958; phosphatidylinositol phospholipase C, delta: 110990341; phosphatidylinositol phospholipase C, beta: plcb4, 110979269; phosphatidylinositol phospholipase C, epsilon: plce1; phosphatidylinositol phospholipase C, eta: 110989296.
* Inositol 1-phosphate => myo-Inositol. Inositol 1-phosphate + H2O <=> myo-Inositol + Orthophosphate (R01185, EC 3.1.3.25). Catalysed by myo-inositol-1(or 4)-monophosphatase: 110989008.
* myo-Inositol <=> 2,4,6/3,5-Pentahydroxycyclohexanone. myo-Inositol + NAD+ <=> 2,4,6/3,5-Pentahydroxycyclohexanone + NADH + H+ (R01183, EC 1.1.1.18). Catalysed by myo-inositol 2-dehydrogenase / D-chiro-inositol 1-dehydrogenase: 110978999, 110979000.
* 3-Oxopropanoate => Acetyl-CoA. 3-Oxopropanoate + CoA + NAD+ <=> Acetyl-CoA + CO2 + NADH + H+ (R00705, EC 1.2.1.18, 1.2.1.27). Catalysed by malonate-semialdehyde dehydrogenase (acetylating) / methylmalonate-semialdehyde dehydrogenase: aldh6a1 (110980613).
* 3-Oxopropanoate => Acetyl-CoA. 3-Oxopropanoate + CoA + NADP+ <=> Acetyl-CoA + CO2 + NADPH + H+ (R00706, EC 1.2.1.18). Catalysed by malonate-semialdehyde dehydrogenase (acetylating) / methylmalonate-semialdehyde dehydrogenase: aldh6a1.
* Glycerone phosphate => D-Glyceraldehyde 3-phosphate. D-Glyceraldehyde 3-phosphate <=> Glycerone phosphate (R01015, EC 5.3.1.1). Catalysed by triosephosphate isomerase (TIM): 110979122.
* myo-Inositol => D-Glucuronate. myo-Inositol + Oxygen <=> D-Glucuronate + H2O (R01184, EC 1.13.99.1). Catalysed by inositol oxygenase: miox (110988301).
* myo-Inositol => 1-Phosphatidyl-D-myo-inositol. CDP-diacylglycerol + myo-Inositol <=> CMP + 1-Phosphatidyl-D-myo-inositol (R01802, EC 2.7.8.11). Catalysed by CDP-diacylglycerol--inositol 3-phosphatidyltransferase: cdipt (110989422).
* 1-Phosphatidyl-D-myo-inositol => 1-Phosphatidyl-1D-myo-inositol 3-phosphate. ATP + 1-Phosphatidyl-D-myo-inositol <=> ADP + 1-Phosphatidyl-1D-myo-inositol 3-phosphate (R03362, EC 2.7.1.137, 2.7.1.154). Catalysed by phosphatidylinositol 3-kinase: pik3c3 (110987621); phosphatidylinositol-4-phosphate 3-kinase: 110975484.
* 1-Phosphatidyl-1D-myo-inositol 3-phosphate => 1-Phosphatidyl-D-myo-inositol. 1-Phosphatidyl-1D-myo-inositol 3-phosphate + H2O <=> 1-Phosphatidyl-D-myo-inositol + Orthophosphate (R03363, EC 3.1.3.67). Catalysed by phosphatidylinositol-3,4,5-trisphosphate 3-phosphatase and dual-specificity protein phosphatase PTEN: LOC110973279 (110973279), LOC110982892 (110982892).
* Phosphatidylinositol-3,4,5-trisphosphate => 1-Phosphatidyl-D-myo-inositol 4,5-bisphosphate. Phosphatidylinositol-3,4,5-trisphosphate + H2O <=> 1-Phosphatidyl-D-myo-inositol 4,5-bisphosphate + Orthophosphate (R04513, EC 3.1.3.67). Catalysed by phosphatidylinositol-3,4,5-trisphosphate 3-phosphatase and dual-specificity protein phosphatase PTEN: LOC110973279, LOC110982892.
* 1-Phosphatidyl-D-myo-inositol 4,5-bisphosphate => 1-Phosphatidyl-1D-myo-inositol 4-phosphate. 1-Phosphatidyl-D-myo-inositol 4,5-bisphosphate + H2O <=> 1-Phosphatidyl-1D-myo-inositol 4-phosphate + Orthophosphate (R04404, EC 3.1.3.36). Catalysed by inositol polyphosphate 5-phosphatase INPP5B/F: 110984507; inositol polyphosphate 5-phosphatase INPP5E: LOC110989031 (110989031); synaptojanin: synj1 (110981597).
* 1-Phosphatidyl-1D-myo-inositol 4-phosphate => 1-Phosphatidyl-1D-myo-inositol 3,4-bisphosphate. ATP + 1-Phosphatidyl-1D-myo-inositol 4-phosphate <=> ADP + 1-Phosphatidyl-1D-myo-inositol 3,4-bisphosphate (R05795, EC 2.7.1.154). Catalysed by phosphatidylinositol-4-phosphate 3-kinase: 110975484.
* 1-Phosphatidyl-1D-myo-inositol 3,4-bisphosphate => 1-Phosphatidyl-1D-myo-inositol 3-phosphate. 1-Phosphatidyl-1D-myo-inositol 3,4-bisphosphate + H2O <=> 1-Phosphatidyl-1D-myo-inositol 3-phosphate + Orthophosphate (R07299, EC 3.1.3.66). Catalysed by inositol polyphosphate-4-phosphatase: 110988633.
* 1-Phosphatidyl-1D-myo-inositol 3-phosphate => 1-Phosphatidyl-1D-myo-inositol 3,5-bisphosphate. ATP + 1-Phosphatidyl-1D-myo-inositol 3-phosphate <=> ADP + 1-Phosphatidyl-1D-myo-inositol 3,5-bisphosphate (R05802, EC 2.7.1.150). Catalysed by 1-phosphatidylinositol-3-phosphate 5-kinase: 110983433.
* 1-Phosphatidyl-1D-myo-inositol 3,5-bisphosphate => 1-Phosphatidyl-1D-myo-inositol 5-phosphate. 1-Phosphatidyl-1D-myo-inositol 3,5-bisphosphate + H2O <=> 1-Phosphatidyl-1D-myo-inositol 5-phosphate + Orthophosphate (R10928, EC 3.1.3.95). Catalysed by myotubularin-related protein 1/2: 110984455; myotubularin-related protein 3/4: 110982295; myotubularin-related protein 6/7/8: 110983783; myotubularin-related protein 14: LOC110984892 (110984892).
* 1-Phosphatidyl-1D-myo-inositol 5-phosphate => 1-Phosphatidyl-D-myo-inositol 4,5-bisphosphate. ATP + 1-Phosphatidyl-1D-myo-inositol 5-phosphate <=> ADP + 1-Phosphatidyl-D-myo-inositol 4,5-bisphosphate (R05803, EC 2.7.1.149). Catalysed by 1-phosphatidylinositol-5-phosphate 4-kinase: LOC110982582 (110982582).
* 1-Phosphatidyl-D-myo-inositol 4,5-bisphosphate => Phosphatidylinositol-3,4,5-trisphosphate. ATP + 1-Phosphatidyl-D-myo-inositol 4,5-bisphosphate <=> ADP + Phosphatidylinositol-3,4,5-trisphosphate (R04545, EC 2.7.1.153). Catalysed by phosphatidylinositol-4,5-bisphosphate 3-kinase catalytic subunit alpha/beta/delta: pik3ca (110976503), 110979051.
* Phosphatidylinositol-3,4,5-trisphosphate => 1-Phosphatidyl-1D-myo-inositol 3,4-bisphosphate. Phosphatidylinositol-3,4,5-trisphosphate + H2O <=> 1-Phosphatidyl-1D-myo-inositol 3,4-bisphosphate + Orthophosphate (R09827, EC 3.1.3.36, 3.1.3.86). Catalysed by inositol polyphosphate 5-phosphatase INPP5B/F: 110984507; phosphatidylinositol-3,4,5-trisphosphate 5-phosphatase 2: LOC110981025 (110981025); inositol polyphosphate 5-phosphatase INPP5E: LOC110989031; synaptojanin: synj1.
* 1-Phosphatidyl-1D-myo-inositol 3,5-bisphosphate => 1-Phosphatidyl-1D-myo-inositol 3-phosphate. 1-Phosphatidyl-1D-myo-inositol 3,5-bisphosphate + H2O <=> 1-Phosphatidyl-1D-myo-inositol 3-phosphate + Orthophosphate (R12124, EC 3.1.3.-). Catalysed by phosphatidylinositol 3,5-bisphosphate 5-phosphatase: fig4 (110986674).
* 1-Phosphatidyl-1D-myo-inositol 4-phosphate => 1-Phosphatidyl-D-myo-inositol. 1-Phosphatidyl-1D-myo-inositol 4-phosphate + H2O <=> 1-Phosphatidyl-D-myo-inositol + Orthophosphate (R11680, EC 3.1.3.-). Catalysed by phosphatidylinositol 4-phosphatase: sacm1l (110974736); phosphatidylinositol 4-phosphatase: 110973889.
* D-myo-Inositol 1,4,5-trisphosphate => 1D-myo-Inositol 1,4-bisphosphate. D-myo-Inositol 1,4,5-trisphosphate + H2O <=> 1D-myo-Inositol 1,4-bisphosphate + Orthophosphate (R03394, EC 3.1.3.56). Catalysed by inositol polyphosphate 5-phosphatase INPP5A: inpp5a; inositol polyphosphate 5-phosphatase INPP5J/K: 110987058.
* 1D-myo-Inositol 1,4-bisphosphate => myo-Inositol 4-phosphate. 1D-myo-Inositol 1,4-bisphosphate + H2O <=> myo-Inositol 4-phosphate + Orthophosphate (R03393, EC 3.1.3.57). Catalysed by inositol polyphosphate 1-phosphatase: inpp1.
* myo-Inositol 4-phosphate => myo-Inositol. myo-Inositol 4-phosphate + H2O <=> myo-Inositol + Orthophosphate (R01186, EC 3.1.3.25). Catalysed by myo-inositol-1(or 4)-monophosphatase: 110989008.
* D-myo-Inositol 1,4,5-trisphosphate => 1D-myo-Inositol 1,4,5,6-tetrakisphosphate. ATP + D-myo-Inositol 1,4,5-trisphosphate <=> ADP + 1D-myo-Inositol 1,4,5,6-tetrakisphosphate (R05800, EC 2.7.1.151). Catalysed by inositol-polyphosphate multikinase: ipmk.
* 1D-myo-Inositol 1,4,5,6-tetrakisphosphate => 1D-myo-Inositol 1,3,4,5,6-pentakisphosphate. ATP + 1D-myo-Inositol 1,4,5,6-tetrakisphosphate <=> ADP + 1D-myo-Inositol 1,3,4,5,6-pentakisphosphate (R05801, EC 2.7.1.151). Catalysed by inositol-polyphosphate multikinase: ipmk.
* 1D-myo-Inositol 1,3,4,5-tetrakisphosphate => D-myo-Inositol 1,4,5-trisphosphate. 1D-myo-Inositol 1,3,4,5-tetrakisphosphate + H2O <=> D-myo-Inositol 1,4,5-trisphosphate + Orthophosphate (R03434, EC 3.1.3.62). Catalysed by multiple inositol-polyphosphate phosphatase / 2,3-bisphosphoglycerate 3-phosphatase: LOC110973933 (110973933), LOC110977508 (110977508).
* 1D-myo-Inositol 1,3,4-trisphosphate => 1D-myo-Inositol 1,3,4,5-tetrakisphosphate. ATP + 1D-myo-Inositol 1,3,4-trisphosphate <=> ADP + 1D-myo-Inositol 1,3,4,5-tetrakisphosphate (R03428, EC 2.7.1.159). Catalysed by inositol-1,3,4-trisphosphate 5/6-kinase / inositol-tetrakisphosphate 1-kinase: itpk1.
* Phytic acid => 1-Diphosinositol pentakisphosphate. ATP + Phytic acid <=> ADP + 1-Diphosinositol pentakisphosphate (R05799, EC 2.7.4.24). Catalysed by inositol-hexakisphosphate/diphosphoinositol-pentakisphosphate 1-kinase: 110977346.
* 1-Diphosinositol pentakisphosphate => 1D-myo-Inositol 1,5-bis(diphosphate) 2,3,4,6-tetrakisphosphate. ATP + 1-Diphosinositol pentakisphosphate <=> ADP + 1D-myo-Inositol 1,5-bis(diphosphate) 2,3,4,6-tetrakisphosphate (R10548, EC 2.7.4.21). Catalysed by inositol-hexakisphosphate 5-kinase: 110979380.
* Phytic acid => 5-PP-InsP5. ATP + Phytic acid <=> ADP + 5-PP-InsP5 (R09087, EC 2.7.4.21). Catalysed by inositol-hexakisphosphate 5-kinase: 110979380.
* 5-PP-InsP5 => 1D-myo-Inositol 1,5-bis(diphosphate) 2,3,4,6-tetrakisphosphate. ATP + 5-PP-InsP5 <=> ADP + 1D-myo-Inositol 1,5-bis(diphosphate) 2,3,4,6-tetrakisphosphate (R08964, EC 2.7.4.24). Catalysed by inositol-hexakisphosphate/diphosphoinositol-pentakisphosphate 1-kinase: 110977346.
* 1D-myo-Inositol 3,4,5,6-tetrakisphosphate <=> 1D-myo-Inositol 1,3,4,5,6-pentakisphosphate. ATP + 1D-myo-Inositol 3,4,5,6-tetrakisphosphate <=> ADP + 1D-myo-Inositol 1,3,4,5,6-pentakisphosphate (R03479, EC 2.7.1.134). Catalysed by inositol-1,3,4-trisphosphate 5/6-kinase / inositol-tetrakisphosphate 1-kinase: itpk1.
* D-Glucose 6-phosphate <=> 1D-myo-Inositol 3-phosphate (R07324, EC 5.5.1.4). Catalysed by myo-inositol-1-phosphate synthase: isyna1 (110989998).
* 1D-chiro-Inositol <=> 1-Keto-D-chiro-inositol. 1D-chiro-Inositol + NAD+ <=> 1-Keto-D-chiro-inositol + NADH + H+ (R09951, EC 1.1.1.369). Catalysed by myo-inositol 2-dehydrogenase / D-chiro-inositol 1-dehydrogenase: 110978999, 110979000.

Compounds on the reference map, across all species:
Acetyl-CoA; D-Glucose 6-phosphate; Glycerone phosphate; D-Glyceraldehyde 3-phosphate; myo-Inositol; D-Glucuronate; 3-Oxopropanoate; D-Tagaturonate; 1,2-Diacyl-sn-glycerol; 2,4,6/3,5-Pentahydroxycyclohexanone; Inositol 1-phosphate; 1-Phosphatidyl-D-myo-inositol; Phytic acid; 1D-myo-Inositol 1,4-bisphosphate; 1D-myo-Inositol 1,3,4-trisphosphate; D-myo-Inositol 1,4,5-trisphosphate; 1D-myo-Inositol 1,3,4,5-tetrakisphosphate; 1-Phosphatidyl-1D-myo-inositol 4-phosphate; 1D-myo-Inositol 1,3,4,5,6-pentakisphosphate; myo-Inositol 4-phosphate; D-Bornesitol; L-Bornesitol; 1D-myo-Inositol 3-phosphate; D-myo-Inositol 1,3-bisphosphate; D-myo-Inositol 3,4-bisphosphate; 3D-3,5/4-Trihydroxycyclohexane-1,2-dione; 1D-myo-Inositol 1,3,4,6-tetrakisphosphate; 1D-myo-Inositol 3,4,5,6-tetrakisphosphate; 1-Phosphatidyl-1D-myo-inositol 3-phosphate; D-myo-Inositol 1,2,4,5,6-pentakisphosphate; Inositol 1,2,3,5,6-pentakisphosphate; 1-Phosphatidyl-D-myo-inositol 4,5-bisphosphate; Phosphatidylinositol-3,4,5-trisphosphate; scyllo-Inositol; 2-Deoxy-5-keto-D-gluconic acid; 2-Deoxy-5-keto-D-gluconic acid 6-phosphate; 1-Phosphatidyl-1D-myo-inositol 3,4-bisphosphate; 1D-myo-Inositol 1,4,5,6-tetrakisphosphate; 1-Phosphatidyl-1D-myo-inositol 3,5-bisphosphate; 1-Phosphatidyl-1D-myo-inositol 5-phosphate; 5-Deoxy-D-glucuronate; CDP-1L-myo-inositol; Bis(1L-myo-inositol)-3,1'-phosphate 1-phosphate; 1D-chiro-Inositol; 1-Keto-D-chiro-inositol; 3-Dehydro-scyllo-inosose; 5-Dehydro-L-gluconate

Modules complete in this genome:
* Inositol phosphate metabolism, PI=> PIP2 => Ins(1,4,5)P3 => Ins(1,3,4,5)P4 (M00130)
* Inositol phosphate metabolism, Ins(1,3,4,5)P4 => Ins(1,3,4)P3 => myo-inositol (M00131)
* Inositol phosphate metabolism, Ins(1,3,4)P3 => phytate (M00132)

Related pathways:
* Glycolysis / Gluconeogenesis; Citrate cycle (TCA cycle); Pentose and glucuronate interconversions; Glycerophospholipid metabolism
